Hydrogen sulfide biosynthesis in Streptosporangium saharense

Class: Sulfur metabolism. Proteins placed by automatic annotation (unreviewed entries).

Sub-pathway: sulfite from sulfate
Step 2 of 3: adenylyl-sulfate kinase (EC 2.7.1.25). Genes: cysC (FHS44_004951, A0A7W7QRI9)
  adenosine 5'-phosphosulfate + ATP = 3'-phosphoadenylyl sulfate + ADP + H(+) [RHEA:24152]
